Glycerol degradation via glycerol kinase pathway in Aliiglaciecola lipolytica E3

Class: Polyol metabolism. Proteins placed by automatic annotation (unreviewed entries).

Sub-pathway: sn-glycerol 3-phosphate from glycerol
Step 1 of 1: glycerol kinase (EC 2.7.1.30). Genes: glpK (GLIP_3971, K6YEI5)
  glycerol + ATP = sn-glycerol 3-phosphate + ADP + H(+) [RHEA:21644]
